# CALCR
Organism: Equus caballus

Ligands in cell-cell communication lists:
1. ADM: listed by ConnectomeDB2025; inferred from the human pair; PMID 12565884
2. CALCA (Calcitonin gene-related peptide 1): listed by ConnectomeDB2025; inferred from the human pair; PMID 10342886, 11023820, 11033437, 12565884, 16531504, 7588285, 9487987
3. CALCB (Calcitonin gene-related peptide 2): listed by ConnectomeDB2025; inferred from the human pair; PMID 15692146
4. IAPP: listed by ConnectomeDB2025; inferred from the human pair; PMID 10342886, 16531504, 25409149, 9487987
5. MBL2: listed by ConnectomeDB2025; inferred from the human pair; PMID 11560994